Organism: Marchantia polymorpha
Source: MapMan bin assignment (PLAZA 5.0)

Transducer (2):
Mapoly0030s0142, Mapoly0091s0072

Signalling pathway activator (2):
Mapoly0046s0066, Mapoly0075s0036

B-type ARR response activator (1):
Mapoly0101s0006

A-type ARR response negative regulator (1):
Mapoly0022s0150

MapMan bin: Phytohormone action > cytokinin > perception and signal transduction
Identifier: 11.4.2
Parent bin: Phytohormone action > cytokinin
Child terms with annotated genes: Phytohormone action > cytokinin > perception and signal transduction > signal transducer (AHP) (2); Phytohormone action > cytokinin > perception and signal transduction > signalling pathway activator (CKI1) (2); Phytohormone action > cytokinin > perception and signal transduction > B-type ARR response activator (1); Phytohormone action > cytokinin > perception and signal transduction > A-type ARR response negative regulator (1)
